L-proline degradation into L-glutamate in Leadbetterella byssophila DSM 17132

Class: Amino-acid degradation. Proteins placed by automatic annotation (unreviewed entries).

Sub-pathway: L-glutamate from L-proline
Step 2 of 2: L-glutamate gamma-semialdehyde dehydrogenase (EC 1.2.1.88). Genes: Lbys_3137 (E4RV60)
  L-glutamate 5-semialdehyde + NAD(+) + H2O = L-glutamate + NADH + 2 H(+) [RHEA:30235]
